Carbohydrate-active enzymes of one genome, by CAZy family (locus or protein name [GenBank protein]).
Glycoside Hydrolases (GH) in 12 proteins; GlycosylTransferases (GT) in 27 proteins; Carbohydrate Esterases (CE) in 2 proteins; Carbohydrate-Binding Modules (CBM) in 4 proteins

GH3
  ACPT9C_00165 (NagZ) [XRO15480.1]
GH19
  ACPT9C_06185 [XRO14811.1]
GH23
  ACPT9C_02835 (MltF) [XRO15971.1]
  ACPT9C_00565 [XRO15555.1]
  ACPT9C_00990 (MltC) [XRO15633.1]
GH24
  ACPT9C_05420 [XRO14671.1]
GH31
  ACPT9C_04510 [XRO16252.1]
GH77
  ACPT9C_06730 (MalQ) [XRO14917.1]
GH102
  ACPT9C_03880 (MltA) [XRO16159.1]
GHnc
  ACPT9C_08315 [XRO15202.1]
GT2
  ACPT9C_01670 [XRO15762.1]
  ACPT9C_07565 (LsgE) [XRO15059.1]
  ACPT9C_09430 [XRO15407.1]
  ACPT9C_07560 (LsgF) [XRO15058.1]
GT4
  ACPT9C_07575 (LsgC) [XRO15061.1]
GT5
  ACPT9C_06750 (GlgA) [XRO14921.1]
GT8
  ACPT9C_03100 [XRO16328.1]
GT9
  ACPT9C_01990 [XRO15812.1]
  ACPT9C_08960 (WaaF) [XRO15325.1]
  ACPT9C_01445 [XRO15718.1]
  ACPT9C_03115 [XRO16020.1]
GT19
  ACPT9C_09175 (LpxB) [XRO15365.1]
GT25
  ACPT9C_00885 [XRO15617.1]
  ACPT9C_01985 [XRO15811.1]
  ACPT9C_02000 [XRO15814.1]
  ACPT9C_07570 (LsgD) [XRO15060.1]
GT28
  ACPT9C_04820 (MurG) [XRO16312.1]
GT30
  ACPT9C_01675 (WaaA) [XRO15763.1]
GT35
  ACPT9C_06755 [XRO14922.1]
GT42
  ACPT9C_02795 [XRO16324.1]
GT51
  ACPT9C_00555 (MtgA) [XRO15553.1]
  ACPT9C_05270 (MrcB) [XRO14645.1]
  ACPT9C_02975 [XRO15997.1]
GT52
  ACPT9C_07580 (LsgB) [XRO15062.1]
GT107+GT107
  ACPT9C_09400 [XRO16359.1]
GT119
  ACPT9C_04815 (FtsW) [XRO16311.1]
  ACPT9C_04630 (RodA) [XRO16275.1]
CE9
  ACPT9C_08645 (NagA) [XRO15264.1]
CE11
  ACPT9C_04850 (LpxC) [XRO14569.1]
CBM48+GH13
  ACPT9C_06735 (GlgB) [XRO14918.1]
  ACPT9C_06740 (GlgX) [XRO14919.1]
CBM50
  ACPT9C_01190 (NlpD) [XRO15671.1]
CBM50+CBM50
  ACPT9C_04445 [XRO16239.1]

The entry described above is Haemophilus sp. HN_Hi16.